Organism: Zea mays

Ligands in cell-cell communication lists:
1. B6TYM9: listed by PlantPhoneDB; from orthologs

Receptor: A0A1D6N5M1